Organism: Lotus japonicus
Source: MapMan bin assignment (PLAZA 5.0)

Genes assigned to this bin (1):
- Lj3g0022998

MapMan bin: Vesicle trafficking > post-Golgi trafficking > clathrin coated vesicle (CCV) machinery > AP-1 trans-Golgi network cargo adaptor complex > large subunit beta (AP1/2B)
Identifier: 22.3.1.2.2
Parent bin: Vesicle trafficking > post-Golgi trafficking > clathrin coated vesicle (CCV) machinery > AP-1 trans-Golgi network cargo adaptor complex
